L-histidine biosynthesis in Photorhabdus luminescens

Class: Amino-acid biosynthesis. Proteins placed by automatic annotation (unreviewed entries).

Sub-pathway: L-histidine from 5-phospho-alpha-D-ribose 1-diphosphate
Step 1 of 9: ATP phosphoribosyltransferase (EC 2.4.2.17). Genes: hisG (SAMN02982990_02674, A0A1G5QZ69)
  1-(5-phospho-beta-D-ribosyl)-ATP + diphosphate = 5-phospho-alpha-D-ribose 1-diphosphate + ATP [RHEA:18473]
Step 3 of 9: phosphoribosyl-AMP cyclohydrolase (EC 3.5.4.19); phosphoribosyl-ATP diphosphatase (EC 3.6.1.31). Genes: hisI (SAMN02982990_02667, A0A1G5QYT0)
  1-(5-phospho-beta-D-ribosyl)-5'-AMP + H2O = 1-(5-phospho-beta-D-ribosyl)-5-[(5-phospho-beta-D-ribosylamino)methylideneamino]imidazole-4-carboxamide [RHEA:20049]
  1-(5-phospho-beta-D-ribosyl)-ATP + H2O = 1-(5-phospho-beta-D-ribosyl)-5'-AMP + diphosphate + H(+) [RHEA:22828]
Step 4 of 9: 1-(5-phosphoribosyl)-5-[(5-phosphoribosylamino)methylideneamino]imidazole-4-carboxamide isomerase (EC 5.3.1.16). Genes: hisA (SAMN02982990_01771, A0A1G5QKR0), hisA (SAMN02982990_02669, A0A1G5R0I3)
  1-(5-phospho-beta-D-ribosyl)-5-[(5-phospho-beta-D-ribosylamino)methylideneamino]imidazole-4-carboxamide = 5-[(5-phospho-1-deoxy-D-ribulos-1-ylimino)methylamino]-1-(5-phospho-beta-D-ribosyl)imidazole-4-carboxamide [RHEA:15469]
Step 5 of 9: imidazole glycerol-phosphate synthase (EC 4.3.2.10). Genes: hisF (SAMN02982990_02668, A0A1G5QZH1)
  5-[(5-phospho-1-deoxy-D-ribulos-1-ylimino)methylamino]-1-(5-phospho-beta-D-ribosyl)imidazole-4-carboxamide + L-glutamine = D-erythro-1-(imidazol-4-yl)glycerol 3-phosphate + 5-amino-1-(5-phospho-beta-D-ribosyl)imidazole-4-carboxamide + L-glutamate + H(+) [RHEA:24793]
Step 5 of 9: imidazole glycerol-phosphate synthase (EC 4.3.2.10); glutaminase (EC 3.5.1.2). Genes: hisH (SAMN02982990_02670, A0A1G5QYR2)
  5-[(5-phospho-1-deoxy-D-ribulos-1-ylimino)methylamino]-1-(5-phospho-beta-D-ribosyl)imidazole-4-carboxamide + L-glutamine = D-erythro-1-(imidazol-4-yl)glycerol 3-phosphate + 5-amino-1-(5-phospho-beta-D-ribosyl)imidazole-4-carboxamide + L-glutamate + H(+) [RHEA:24793]
  L-glutamine + H2O = L-glutamate + NH4(+) [RHEA:15889]
Step 6 of 9: imidazoleglycerol-phosphate dehydratase (EC 4.2.1.19); histidinol-phosphatase (EC 3.1.3.15). Genes: hisB (SAMN02982990_02671, A0A1G5QZI1)
  D-erythro-1-(imidazol-4-yl)glycerol 3-phosphate = 3-(imidazol-4-yl)-2-oxopropyl phosphate + H2O [RHEA:11040]
  L-histidinol phosphate + H2O = L-histidinol + phosphate [RHEA:14465]
Step 7 of 9: histidinol-phosphate transaminase (EC 2.6.1.9). Genes: hisC (SAMN02982990_02672, A0A1G5R0J6)
  L-histidinol phosphate + 2-oxoglutarate = 3-(imidazol-4-yl)-2-oxopropyl phosphate + L-glutamate [RHEA:23744]
Step 9 of 9: histidinol dehydrogenase (EC 1.1.1.23). Genes: hisD (SAMN02982990_02673, A0A1G5QYS1)
  L-histidinol + 2 NAD(+) + H2O = L-histidine + 2 NADH + 3 H(+) [RHEA:20641]
